RNA biosynthesis > transcriptional regulation > transcriptional co-activator (P15)
Oryza sativa Kitaake, MapMan bin assignment (PLAZA 5.0)

Identifier: 15.5.53
Parent bin: RNA biosynthesis > transcriptional regulation

Genes assigned to this bin (2):
- OsKitaake02g205500
- OsKitaake01g296000
